A KEGG organism pathway
Organism: Sphingomonas psychrotolerans (Prokaryotes > Bacteria > Alphaproteobacteria > Sphingomonas)
The steps and any description are KEGG's general ones. This genome's genes are matched to them by orthology.

Reactions:
Delta7-Avenasterol => 5-Dehydroavenasterol. Delta7-Avenasterol + 2 Ferrocytochrome b5 + Oxygen + 2 H+ <=> 5-Dehydroavenasterol + 2 Ferricytochrome b5 + 2 H2O (R07486, EC 1.14.19.20). Catalysed by Delta7-sterol 5-desaturase: CVN68_16225.
Episterol => 5-Dehydroepisterol. Episterol + 2 Ferrocytochrome b5 + Oxygen + 2 H+ <=> 5-Dehydroepisterol + 2 Ferricytochrome b5 + 2 H2O (R07491, EC 1.14.19.20). Catalysed by Delta7-sterol 5-desaturase: CVN68_16225.
Lathosterol => 7-Dehydrocholesterol. Lathosterol + 2 Ferrocytochrome b5 + Oxygen + 2 H+ <=> 7-Dehydrocholesterol + 2 Ferricytochrome b5 + 2 H2O (R07215, EC 1.14.19.20). Catalysed by Delta7-sterol 5-desaturase: CVN68_16225.
Episterol => 5,7,24(28)-Ergostatrienol. Episterol + 2 Ferrocytochrome b5 + Oxygen + 2 H+ <=> 5,7,24(28)-Ergostatrienol + 2 Ferricytochrome b5 + 2 H2O (R07505). Catalysed by Delta7-sterol 5-desaturase: CVN68_16225.

Compounds on the reference map, across all species:
Cholesterol; trans,trans-Farnesyl diphosphate; Squalene; (S)-2,3-Epoxysqualene; 7-Dehydrocholesterol; Lathosterol; Calcidiol; Calcitriol; Ergosterol; Lanosterol; beta-Sitosterol; Campesterol; Desmosterol; Cycloartenol; Obtusifoliol; Cycloeucalenol; Cholesterol ester; Presqualene diphosphate; 5alpha-Cholest-8-en-3beta-ol; Fecosterol; 4alpha-Methylzymosterol; 7-Dehydrodesmosterol; 14-Demethyllanosterol; 24,25-Dihydrolanosterol; Zymosterol; 5alpha-Cholesta-7,24-dien-3beta-ol; Ergosta-5,7,22,24(28)-tetraen-3beta-ol; Vitamin D2; Stigmasterol; Vitamin D3; Secalciferol; Brassicasterol; Isofucosterol; 24-Methylidenecycloartanol; 4,4-Dimethyl-5alpha-cholesta-8,14,24-trien-3beta-ol; 4alpha-Methyl-5alpha-ergosta-8,14,24(28)-trien-3beta-ol; 24-Methylenelophenol; 24-Ethylidenelophenol; 4alpha-Methylfecosterol; Episterol; 5-Dehydroepisterol; 24-Methylenecholesterol; Delta7-Avenasterol; 5-Dehydroavenasterol; 4alpha-Methylzymosterol-4-carboxylate; 3-Keto-4-methylzymosterol; 4,4-Dimethyl-5alpha-cholesta-8-en-3beta-ol; Calcitetrol; 24-epi-Campesterol; 4alpha-Carboxy-5alpha-cholesta-8,24-dien-3beta-ol; 3beta-Hydroxy-4beta,14alpha-dimethyl-9beta,19-cyclo-5alpha-ergost-24(24(1))-en-4alpha-carboxylate; 3beta-Hydroxyergosta-7,24(24(1))-dien-4alpha-carboxylate; 4alpha-Carboxy-stigmasta-7,24(24(1))-dien-3beta-ol; Cycloeucalenone; Episterone; Avenastenone; Zymosterone

Name of this pathway: Steroid biosynthesis - Sphingomonas psychrotolerans
KEGG pathway sphc00100
Class: Metabolism > Lipid metabolism

Related pathways:
Terpenoid backbone biosynthesis; Steroid degradation
